L-glutamate biosynthesis via GLT pathway in Monascus purpureus

Class: Amino-acid biosynthesis. Proteins placed by automatic annotation (unreviewed entries).

Sub-pathway: L-glutamate from 2-oxoglutarate and L-glutamine (NAD(+) route)
Step 1 of 1: glutamate synthase (NADH) (EC 1.4.1.14). Genes: GLT1 (MPDQ_005330, A0A507QZ31)
  2 L-glutamate + NAD(+) = L-glutamine + 2-oxoglutarate + NADH + H(+) [RHEA:13753]
